# Chromatin organisation > DNA methylation > RNA-directed DNA methylation (RdDM) pathway > RDR2-polymerase accessory protein (CLSY1/2)

Organism: Daucus carota
Source: MapMan bin assignment (PLAZA 5.0)

Genes assigned to this bin (1):
- DCAR_011852

Identifier: 12.5.1.10
Parent bin: Chromatin organisation > DNA methylation > RNA-directed DNA methylation (RdDM) pathway
